Organism: Izhakiella australiensis. Proteins placed by automatic annotation (unreviewed entries).

Member. Genes: BTJ39_20660 (A0A1S8YED4), BTJ39_17655 (A0A1S8YHX5)
  apo-[aryl-carrier protein] + CoA = holo-[aryl-carrier protein] + adenosine 3',5'-bisphosphate + H(+) [RHEA:48404]
  apo-[peptidyl-carrier protein] + CoA = holo-[peptidyl-carrier protein] + adenosine 3',5'-bisphosphate + H(+) [RHEA:46228]

Pathway: enterobactin biosynthesis (siderophore biosynthesis) in Izhakiella australiensis.
